MapMan bin: External stimuli response > virus > tobamovirus multiplication > replication host factor (TOM1)
Species: Helianthus annuus
Database: MapMan bin assignment (PLAZA 5.0)
Identifier: 26.11.2.1
Parent bin: External stimuli response > virus > tobamovirus multiplication

Genes assigned to this bin (9):
- HanXRQChr03g0065871
- HanXRQChr05g0129611
- HanXRQChr10g0295901
- HanXRQChr12g0365791
- HanXRQChr14g0446901
- HanXRQChr16g0514421
- HanXRQChr16g0515901
- HanXRQChr16g0516061
- HanXRQChr17g0565541
